Lipid IV(A) biosynthesis in Citrifermentans bemidjiense Bem

Class: Glycolipid biosynthesis. Proteins placed by automatic annotation (unreviewed entries).

Sub-pathway: lipid IV(A) from (3R)-3-hydroxytetradecanoyl-[acyl-carrier-protein] and UDP-N-acetyl-alpha-D-glucosamine
Step 1 of 6: acyl-[acyl-carrier-protein]--UDP-N-acetylglucosamine O-acyltransferase (EC 2.3.1.129). Genes: lpxA (Gbem_0843, B5EEX0)
  a (3R)-hydroxyacyl-[ACP] + UDP-N-acetyl-alpha-D-glucosamine = a UDP-3-O-[(3R)-3-hydroxyacyl]-N-acetyl-alpha-D-glucosamine + holo-[ACP] [RHEA:67812]
Step 6 of 6: tetraacyldisaccharide 4'-kinase (EC 2.7.1.130). Genes: lpxK (Gbem_0848, B5EEX5)
  a lipid A disaccharide + ATP = a lipid IVA + ADP + H(+) [RHEA:67840]
